Organism: Alloscardovia omnicolens F0580. Proteins placed by automatic annotation (unreviewed entries).

Sub-pathway: pyridoxine 5'-phosphate from D-erythrose 4-phosphate
Step 3 of 5: phosphoserine transaminase (EC 2.6.1.52). Genes: serC (HMPREF9244_00490, U1QVP1)
  4-(phosphooxy)-L-threonine + 2-oxoglutarate = (R)-3-hydroxy-2-oxo-4-phosphooxybutanoate + L-glutamate [RHEA:16573]
  O-phospho-L-serine + 2-oxoglutarate = 3-phosphooxypyruvate + L-glutamate [RHEA:14329]

Pathway: pyridoxine 5'-phosphate biosynthesis (cofactor biosynthesis) in Alloscardovia omnicolens F0580.
